Glycine, serine and threonine metabolism - Leptospira borgpetersenii L550
KEGG pathway lbl00260
Organism: Leptospira borgpetersenii L550 (Prokaryotes > Bacteria > Spirochaetota > Leptospira)
The steps and any description are KEGG's general ones. This genome's genes are matched to them by orthology.
Class: Metabolism > Amino acid metabolism

[Threonine biosynthesis, aspartate => homoserine => threonine (module M00018, complete in this genome)]
1) L-Aspartate => 4-Phospho-L-aspartate. ATP + L-Aspartate <=> ADP + 4-Phospho-L-aspartate (R00480, EC 2.7.2.4). Catalysed by aspartate kinase: lysC (LBL_2541).
2) 4-Phospho-L-aspartate => L-Aspartate 4-semialdehyde. L-Aspartate 4-semialdehyde + Orthophosphate + NADP+ <=> 4-Phospho-L-aspartate + NADPH + H+ (R02291, EC 1.2.1.11). Catalysed by aspartate-semialdehyde dehydrogenase: asd (LBL_4269).
3) L-Aspartate 4-semialdehyde <=> L-Homoserine. L-Homoserine + NAD+ <=> L-Aspartate 4-semialdehyde + NADH + H+ (R01773, EC 1.1.1.3). Catalysed by homoserine dehydrogenase: thrA (LBL_0219). Alternatively: L-Homoserine + NADP+ <=> L-Aspartate 4-semialdehyde + NADPH + H+ (R01775, EC 1.1.1.3). Catalysed by homoserine dehydrogenase: thrA.
4) L-Homoserine => O-Phospho-L-homoserine. ATP + L-Homoserine <=> ADP + O-Phospho-L-homoserine (R01771, EC 2.7.1.39). Catalysed by homoserine kinase: thrB (LBL_1406).
5) O-Phospho-L-homoserine => L-Threonine. O-Phospho-L-homoserine + H2O <=> L-Threonine + Orthophosphate (R01466, EC 4.2.3.1). Catalysed by threonine synthase: thrC (LBL_0563).

[Serine biosynthesis, glycerate-3P => serine (module M00020, complete in this genome)]
1) 3-Phospho-D-glycerate <=> 3-Phosphonooxypyruvate. 3-Phospho-D-glycerate + NAD+ <=> 3-Phosphonooxypyruvate + NADH + H+ (R01513, EC 1.1.1.95). Catalysed by D-3-phosphoglycerate dehydrogenase / 2-oxoglutarate reductase: LBL_1720.
2) 3-Phosphonooxypyruvate <=> O-Phospho-L-serine. O-Phospho-L-serine + 2-Oxoglutarate <=> 3-Phosphonooxypyruvate + L-Glutamate (R04173, EC 2.6.1.52). Catalysed by phosphoserine aminotransferase: serC (LBL_0318).
3) O-Phospho-L-serine => L-Serine. O-Phospho-L-serine + H2O <=> L-Serine + Orthophosphate (R00582, EC 3.1.3.3). Catalysed by phosphoserine phosphatase: serB (LBL_1416).

[Glycine cleavage system (module M00621, complete in this genome)]
1) Glycine + Lipoylprotein <=> [Protein]-S8-aminomethyldihydrolipoyllysine + CO2 (R03425, EC 1.4.4.2). Catalysed by glycine cleavage system P protein (glycine dehydrogenase): gcvP (LBL_0338).
2) [Protein]-S8-aminomethyldihydrolipoyllysine + Tetrahydrofolate <=> Dihydrolipoylprotein + 5,10-Methylenetetrahydrofolate + Ammonia (R04125, EC 2.1.2.10). Catalysed by glycine cleavage system T protein (aminomethyltransferase): gcvT (LBL_0340).
3) Dihydrolipoylprotein => Lipoylprotein. Dihydrolipoylprotein + NAD+ <=> Lipoylprotein + NADH + H+ (R03815, EC 1.8.1.4). Catalysed by dihydrolipoyl dehydrogenase: lpdA-2 (LBL_1013), lpdA-1 (LBL_2121).
4) From the substrate of step 2: Glycine + Tetrahydrofolate => Ammonia + 5,10-Methylenetetrahydrofolate. Glycine + Tetrahydrofolate + NAD+ <=> 5,10-Methylenetetrahydrofolate + Ammonia + CO2 + NADH + H+ (R01221, EC 1.4.1.27). Catalysed by glycine cleavage system P protein (glycine dehydrogenase): gcvP; dihydrolipoyl dehydrogenase: lpdA-2, lpdA-1; glycine cleavage system T protein (aminomethyltransferase): gcvT; glycine cleavage system H protein: gcvH (LBL_0339).

[Further reactions]
* Glycine <=> L-Serine. 5,10-Methylenetetrahydrofolate + Glycine + H2O <=> Tetrahydrofolate + L-Serine (R00945, EC 2.1.2.1). Catalysed by glycine hydroxymethyltransferase: glyA (LBL_2127).
* L-Serine => Phosphatidylserine. CDP-diacylglycerol + L-Serine <=> CMP + Phosphatidylserine (R01800, EC 2.7.8.8). Catalysed by CDP-diacylglycerol---serine O-phosphatidyltransferase: pssA (LBL_1067).
* L-Serine => L-Tryptophan. L-Serine + Indoleglycerol phosphate <=> L-Tryptophan + D-Glyceraldehyde 3-phosphate + H2O (R02722, EC 4.2.1.20). Catalysed by tryptophan synthase alpha chain: trpA (LBL_0929); tryptophan synthase beta chain: trpB (LBL_0928).
* 2-Phospho-D-glycerate <=> 3-Phospho-D-glycerate (R01518, EC 5.4.2.12). Catalysed by 2,3-bisphosphoglycerate-independent phosphoglycerate mutase: gpmI (LBL_0199).

[Modules complete in this genome]
* Serine biosynthesis, glycerate-3P => serine (M00020)
* Threonine biosynthesis, aspartate => homoserine => threonine (M00018)
* Glycine cleavage system (M00621)
